Choline biosynthesis I

Organism: Oryza sativa Indica Group
Source: Plant Reactome R-OSI-1119556; GO: choline biosynthetic process (GO:0042425)

Inferred computationally, by protein orthology, from the curated rice pathway; names of forms and residue numbers follow that pathway's proteins.

Part of: Fatty acid and lipid metabolism

Steps in order:

Step 1. L-serine->ethanolamine+CO2
L-Ser -> ETA + CO2
Takes place in: cytosol
Catalysed by: Serine decarboxylase, carboxy-lyase activity (EC 4.1.1)
Where:
  L-Ser = L-serine zwitterion
  ETA = ethanolaminium(1+)
  Serine decarboxylase = any of BGIOSGA032416, BGIOSGA008385
Leads to: step 2

Step 2. ethanolamine+ATP->phosphoryl-ethanolamine+ADP
ETA + ATP -> PETA + ADP
Takes place in: cytosol
Catalysed by: Ethanolamine kinase, ethanolamine kinase activity (EC 2.7.1.82)
Where:
  PETA = O-phosphoethanolamine
  Ethanolamine kinase = any of BGIOSGA020259, BGIOSGA000911, BGIOSGA002898, BGIOSGA030831
Leads to: step 3

Step 3. phosphoryl-ethanolamine+SAM->N-methylethanolamine phosphate+SAH
PETA + AdoMet -> N-methylethanolamine phosphate + AdoHcy
Takes place in: cytosol
Where:
  AdoMet = S-adenosyl-L-methionine zwitterion
  AdoHcy = S-adenosyl-L-homocysteine zwitterion
Leads to: step 4

Step 4. N-methylethanolamine phosphate+SAM->N-dimethylethanolamine phosphate+SAH
N-methylethanolamine phosphate + AdoMet -> N,N-dimethylethanolamine phosphate + AdoHcy
Takes place in: cytosol
Catalysed by: Phosphoethanolamine N-methyltransferase, phosphoethanolamine N-methyltransferase activity (EC 2.1.1.103)
Where:
  Phosphoethanolamine N-methyltransferase = any of BGIOSGA017625, BGIOSGA004256
Leads to: step 5

Step 5. N-dimethylethanolamine phosphate+SAM->phosphoryl-choline+SAH
N,N-dimethylethanolamine phosphate + AdoMet -> ChoP + AdoHcy
Takes place in: cytosol
Where:
  ChoP = phosphocholine

Members (8): BGIOSGA000911, BGIOSGA002898, BGIOSGA004256, BGIOSGA008385, BGIOSGA017625, BGIOSGA020259, BGIOSGA030831, BGIOSGA032416